Organism: Oryza sativa Japonica Group
Source: MapMan bin assignment (MapMan store resource 541)

Genes assigned to this bin (2):
- LOC4326457 (small ribosomal subunit protein uS7)
- LOC4350516 (small ribosomal subunit protein uS7)

MapMan bin: Protein biosynthesis > ribosome biogenesis > small ribosomal subunit (SSU) > SSU proteome > component uS7
Identifier: 17.1.3.1.8
Parent bin: Protein biosynthesis > ribosome biogenesis > small ribosomal subunit (SSU) > SSU proteome
